Organism: Diaporthe ampelina. Proteins placed by automatic annotation (unreviewed entries).

Member: tetrahydrofolate synthase (EC 6.3.2.17). Genes: UCDDA912_g00775 (A0A0G2FYI8), UCDDA912_g00774 (A0A0G2FYQ9)
  (6S)-5,6,7,8-tetrahydrofolyl-(gamma-L-Glu)(n) + L-glutamate + ATP = (6S)-5,6,7,8-tetrahydrofolyl-(gamma-L-Glu)(n+1) + ADP + phosphate + H(+) [RHEA:10580]
Other members. Genes: UCDDA912_g07575 (A0A0G2HWX4)

Pathway: tetrahydrofolylpolyglutamate biosynthesis (cofactor biosynthesis) in Diaporthe ampelina.
